# Protein homeostasis > ubiquitin-proteasome system > 26S proteasome > 19S regulatory particle > non-ATPase components > regulatory component RPN11

Organism: Triticum turgidum
Source: MapMan bin assignment (PLAZA 5.0)

Genes assigned to this bin (5):
TRITD1Av1G153610, TRITD3Av1G089200, TRITD3Bv1G091970, TRITD7Av1G224920, TRITD7Bv1G173320

Identifier: 19.2.5.2.2.10
Parent bin: Protein homeostasis > ubiquitin-proteasome system > 26S proteasome > 19S regulatory particle > non-ATPase components
